L-leucine biosynthesis in Mycobacterium shigaense

Class: Amino-acid biosynthesis. Proteins placed by automatic annotation (unreviewed entries).

Sub-pathway: L-leucine from 3-methyl-2-oxobutanoate
Step 1 of 4: 2-isopropylmalate synthase (EC 2.3.3.13). Genes: leuA (MSG_04718, A0A1Z4EPK0)
  3-methyl-2-oxobutanoate + acetyl-CoA + H2O = (2S)-2-isopropylmalate + CoA + H(+) [RHEA:21524]
Step 2 of 4: 3-isopropylmalate dehydratase (EC 4.2.1.33). Genes: leuC_1 (MSG_01585, A0A1Z4EFL9), leuD_1 (MSG_01586, A0A1Z4EFP2), leuD_2 (MSG_02049, A0A1Z4EGU5), leuD_3 (MSG_02406, A0A1Z4EI18)
  (2R,3S)-3-isopropylmalate = (2S)-2-isopropylmalate [RHEA:32287]
Step 3 of 4: 3-isopropylmalate dehydrogenase (EC 1.1.1.85). Genes: leuB (MSG_01577, A0A1Z4EFK4)
  (2R,3S)-3-isopropylmalate + NAD(+) = 4-methyl-2-oxopentanoate + CO2 + NADH [RHEA:32271]
Step 4 of 4: branched-chain-amino-acid transaminase (EC 2.6.1.42). Genes: ilvE (MSG_03103, A0A1Z4EJT7)
  L-leucine + 2-oxoglutarate = 4-methyl-2-oxopentanoate + L-glutamate [RHEA:18321]
  L-valine + 2-oxoglutarate = 3-methyl-2-oxobutanoate + L-glutamate [RHEA:24813]
  L-isoleucine + 2-oxoglutarate = (S)-3-methyl-2-oxopentanoate + L-glutamate [RHEA:24801]
